Metabolic reprogramming in pancreatic cancer
Organism: Gallus gallus. WikiPathways WP5220.
This pathway was inferred from Homo sapiens pathway WP5220.gpml (WP5220_r134560) with a 82.0% conversion rate.
Classified as: hexosamine biosynthetic pathway; pancreatic cancer pathway; altered lipid metabolic pathway; citric acid cycle pathway; pentose phosphate pathway; pancreatic cancer; altered citric acid cycle pathway

This pathway model displays the interactions between KRAS and TP53 mutations and pancreatic cancer cells. As a consequence of these mutations, the cell undergoes reprogramming of glucose, lipid and amino acid metabolism, thereby affecting the pentose phosphate pathway (PPP), hexosamine biosynthetic pathway (HBP) and the tricarboxylic acid (TCA) cycle. The pathway curation is largely based on Figure 2 of the review article by Wang et al. in 2021 (https://doi.org/10.1038/s41392-021-00659-4).

Interactions (the order is not curated; it follows the arrows of the diagram):
1. glucose leads to glucose (catalysed by SLC2A1; Rhea 60377)
2. glucose is converted to alpha-D-Glucose 6-phosphate (catalysed by HK2, HK1; Rhea 17826)
3. alpha-D-Glucose 6-phosphate + NADP+ [extracellular region] is converted to D-Ribulose 5-phosphate [extracellular region] + NADPH [extracellular region] (Rhea 13678)
4. alpha-D-Glucose 6-phosphate is converted to D-Fructose 6-phosphate (catalysed by GPI; Rhea 11817)
5. D-Ribulose 5-phosphate [extracellular region] is converted to D-Xylulose 5-phosphate [extracellular region] (catalysed by RPE [extracellular region]; Rhea 13678)
6. D-Ribulose 5-phosphate [extracellular region] is converted to D-Ribose 5-phosphate [extracellular region] (catalysed by RPIA [extracellular region]; Rhea 14659)
7. D-Fructose 6-phosphate is converted to D-glucosamine 6-phosphate [extracellular region] (catalysed by GFPT1 [extracellular region]; Rhea 13238)
8. D-Fructose 6-phosphate is converted to D-Fructose 1,6-bisphosphate (catalysed by PFKL; Rhea 16110)
9. D-glucosamine 6-phosphate [extracellular region] is converted to AcGlcN6P [extracellular region] (catalysed by GNPNAT1 [extracellular region]; Rhea 10293)
10. AcGlcN6P [extracellular region] is converted to AcGlcN1P [extracellular region] (catalysed by PGM3 [extracellular region]; Rhea 23806)
11. AcGlcN1P [extracellular region] is converted to UDP-GlcNAc [extracellular region] (catalysed by UAP1 [extracellular region]; Rhea 13510)
12. D-Fructose 1,6-bisphosphate is converted to pyruvate (catalysed by PKLR; dashed line)
13. pyruvate is converted to lactate (catalysed by LDHA; Rhea 23446)
14. pyruvate is converted to S-acetyl-CoA [mitochondria] (catalysed by PDHA2:DLD:DLAT:PDHB:PDHX complex; Rhea 28043)
15. lactate leads to lactate (catalysed by SLC16A1, SLC16A4; Rhea 34988)
16. lactate is converted to pyruvate (catalysed by LDHA; Rhea 23445)
17. lactate leads to lactate (catalysed by SLC16A1, SLC16A4; Rhea 34989)
18. S-acetyl-CoA [mitochondria] is converted to citrate [mitochondria] (catalysed by CS [mitochondria]; Rhea 16846)
19. citrate [mitochondria] leads to citrate
20. citrate [mitochondria] is converted to Oxoglutaric acid [mitochondria] (dashed line)
21. citrate is converted to S-acetyl-CoA (catalysed by ACLY; Rhea 21162)
22. S-acetyl-CoA is converted to HMG-CoA (catalysed by HMGCS2; Rhea 10189)
23. S-acetyl-CoA is converted to fatty acids (catalysed by FASN; Rhea 14994)
24. HMG-CoA is converted to cholesterol (catalysed by HMGCR)
25. cholesterol is converted to cholesterol esters [mitochondria] (catalysed by SOAT1; Rhea 17730)
26. Oxoglutaric acid [mitochondria] is converted to succinyl-CoA [mitochondria]
27. succinyl-CoA [mitochondria] is converted to Oxaloacetic acid [mitochondria] (dashed line)
28. Oxaloacetic acid [mitochondria] is converted to Aspartic acid [mitochondria] (catalysed by GOT2 [mitochondria]; Rhea 21826)
29. Oxaloacetic acid [mitochondria] is converted to citrate [mitochondria]
30. Aspartic acid [mitochondria] leads to Aspartic acid
31. Aspartic acid is converted to Oxaloacetic acid (catalysed by GOT1; Rhea 21825)
32. Oxaloacetic acid is converted to malates (catalysed by MDH1; Rhea 21434)
33. malates is converted to pyruvate (catalysed by ME1; Rhea 18254)
34. KRAS stimulates SLC2A1 (PMID 34219130, 34766124, 32122374)
35. p53 stimulates SLC2A1 (PMID 34219130)
36. KRAS stimulates HK1 (PMID 34219130, 34766124, 32122374)
37. KRAS stimulates HK2 (PMID 34219130, 34766124, 32122374)
38. KRAS [extracellular region] stimulates RPE [extracellular region] (PMID 32122374)
39. KRAS [extracellular region] stimulates RPIA [extracellular region] (PMID 32122374)
40. KRAS stimulates PFKL (PMID 34219130, 34766124, 32122374)
41. KRAS [extracellular region] stimulates GFPT1 [extracellular region] (PMID 34219130, 34766124, 32122374)
42. KRAS stimulates MDH1 (PMID 32122374, 33117704)
43. KRAS stimulates ME1 (PMID 32122374, 33117704)
44. KRAS inhibits CARM1 (PMID 32122374, 33117704)
45. CARM1 inhibits MDH1
46. KRAS stimulates GOT1 (PMID 32122374, 33117704)
47. KRAS inhibits PDHX (PMID 32122374)
48. KRAS stimulates LDHA (PMID 34766124, 32122374)
49. KRAS [mitochondria] inhibits GLUD1 [mitochondria] (PMID 32122374)
50. glutamate [mitochondria] is converted to Oxoglutaric acid [mitochondria] (catalysed by GLUD1 [mitochondria]; Rhea 15134)
51. p53 [mitochondria] stimulates GLS2 [mitochondria] (PMID 33117704)
52. p53 stimulates SOAT1 (PMID 34766124)
53. KRAS stimulates SLC7A5 (PMID 33117704)
54. KRAS stimulates SLC1A5 (PMID 32122374, 33117704)
55. glutamine leads to glutamine (catalysed by SLC1A5; Rhea 68237)
56. glutamine is converted to glutamate [mitochondria] (catalysed by GLS2 [mitochondria]; Rhea 15890)
57. glutamate [mitochondria] is converted to Oxoglutaric acid [mitochondria] + NEAA [mitochondria] (catalysed by GPT [mitochondria]; Rhea 19455)
58. BCAA leads to BCAA (catalysed by SLC43A1, SLC7A5; Rhea 29704)
59. BCAA leads to BCAA [mitochondria]
60. BCAA [mitochondria] + Oxoglutaric acid [mitochondria] is converted to BCKA [mitochondria] + glutamate [mitochondria] (catalysed by BCAT2 [mitochondria]; Reactome R-HSA-70724)
61. BCKA [mitochondria] is converted to succinyl-CoA [mitochondria] (catalysed by BCKDHA [mitochondria])
62. LDL leads to fatty acids (catalysed by LDLR)
63. LDL leads to cholesterol (catalysed by LDLR)

Genes and proteins (36): PFKL, MDH1, HK2, SOAT1, SLC16A4, PGM3, KRAS, HK1, HMGCS2, GFPT1, PKLR, SLC2A1, LDHA, CS, ACLY, GLS2, GOT1, PDHA2, BCKDHA, GLUD1, DLD, ME1, RPIA, GNPNAT1, SLC16A1, GOT2, HMGCR, FASN, UAP1, DLAT, PDHB, LDLR, RPE, GPI, SLC7A5, PDHX

Metabolites: D-Ribulose 5-phosphate (CHEBI:17363), cholesterol esters (CHEBI:17002), BCKA (CHEBI:191197), D-Ribose 5-phosphate (CHEBI:17797), NADPH (CHEBI:16474), lactate (CHEBI:24996), NEAA (Wikidata Q9150056), D-Fructose 1,6-bisphosphate (CHEBI:16905), UDP-GlcNAc (CHEBI:16264), glucose (CHEBI:17234), fatty acids (CHEBI:35366), Aspartic acid (CHEBI:22660), NADP+ (CHEBI:18009), D-Xylulose 5-phosphate (CHEBI:16332), D-Fructose 6-phosphate (CHEBI:15946), LDL (CHEBI:39026), citrate (CHEBI:133748), S-acetyl-CoA (CHEBI:15351), Oxaloacetic acid (CHEBI:30744), AcGlcN1P (CHEBI:7125), BCAA (CHEBI:22918), cholesterol (CHEBI:16113), glutamine (CHEBI:28300), glutamate (CHEBI:14321), Oxoglutaric acid (CHEBI:30915), D-glucosamine 6-phosphate (CHEBI:58725), pyruvate (CHEBI:15361), succinyl-CoA (CHEBI:15380), malates (CHEBI:25115), HMG-CoA (CHEBI:15467), AcGlcN6P (CHEBI:15784), alpha-D-Glucose 6-phosphate (CHEBI:17665)

Diagram labels: PANCREATIC CANCER CELL; Legend; Mutated KRAS / p53; Pentose phosphate pathway; Oxidative; Nonoxidative; Hexosamine biosynthetic pathway; MITOCHONDRIA; TCA cycle
Notes on components:
- BCKA: Branched-chain keto acid (BCKA)
- PFKL: ATP-dependent 6-phosphofructokinase, liver type
- MDH1: Malate dehydrogenase, cytoplasmic
- CARM1: Histone-arginine methyltransferase CARM1
- SOAT1: Sterol O-acyltransferase 1
- GPT: Alanine aminotransferase 1
- NEAA: Full name: Non-Essential Amino Acids
- UDP-GlcNAc: Full name: UDP-N-acetyl-D-glucosamine
- SLC16A4: Monocarboxylate transporter 5
- SLC43A1: Large neutral amino acids transporter small subunit 3
- PGM3: Phosphoacetylglucosamine mutase
- HMGCS2: Hydroxymethylglutaryl-CoA synthase, mitochondrial
- GFPT1: Glutamine-fructose-6-phosphate aminotransferase [isomerizing] 1
- PKLR: Pyruvate kinase PKM
- SLC2A1: Solute carrier family 2, facilitated glucose transporter member 1
- LDHA: L-lactate dehydrogenase A chain
- CS: Citrate synthase, mitochondrial
- AcGlcN1P: Full name: N-Acetyl-D-glucosamine 1-phosphate
- BCAA: Branched chain amino acids (Leu, Ile, Val)
- ACLY: ATP-citrate synthase
- GLS2: Glutaminase liver isoform, mitochondrial
- GOT1: Aspartate aminotransferase, cytoplasmic
- PDHA2: Pyruvate dehydrogenase E1 component subunit alpha, somatic form, mitochondrial
- BCKDHA: 2-oxoisovalerate dehydrogenase subunit alpha, mitochondrial
- GLUD1: Glutamate dehydrogenase 1, mitochondrial
- DLD: Dihydrolipoyl dehydrogenase, mitochondrial
- ME1: NADP-dependent malic enzyme
- RPIA: Ribose-5-phosphate isomerase
- GNPNAT1: Glucosamine 6-phosphate N-acetyltransferase
- SLC16A1: Monocarboxylate transporter 1
- GOT2: Aspartate aminotransferase, mitochondrial
- HMGCR: 3-hydroxy-3-methylglutaryl-coenzyme A reductase
- FASN: Fatty acid synthase
- UAP1: UDP-N-acetylhexosamine pyrophosphorylase
- DLAT: Dihydrolipoyllysine-residue acetyltransferase component of pyruvate dehydrogenase complex, mitochondrial
- PDHB: Pyruvate dehydrogenase E1 component subunit beta, mitochondrial
- SLC1A5: Neutral amino acid transporter B(0)
- LDLR: Low-density lipoprotein receptor
- RPE: Ribulose-phosphate 3-epimerase
- GPI: Glucose-6-phosphate isomerase
- BCAT2: Branched-chain-amino-acid aminotransferase, mitochondrial
- AcGlcN6P: Full name: N-acetyl-D-glucosamine 6-phosphate
- SLC7A5: Large neutral amino acids transporter small subunit 1
- PDHX: Pyruvate dehydrogenase protein X component, mitochondrial
References:
- Qin C et al. (2020) Metabolism of pancreatic cancer: paving the way to better anticancer strategies. Mol Cancer. PMID 32122374
- Xu R et al. (2020) Reprogramming of Amino Acid Metabolism in Pancreatic Cancer: Recent Advances and Therapeutic Strategies. Front Oncol. PMID 33117704
- Wang S et al. (2021) The molecular biology of pancreatic adenocarcinoma: translational challenges and clinical perspectives. Signal Transduct Target Ther. PMID 34219130
- Suzuki T et al. (2020) The biological role of metabolic reprogramming in pancreatic cancer. MedComm (2020). PMID 34766124